# JAG1
Organism: Homo sapiens
Evidence: text mining, prediction, high-throughput screens or automatic expansion of pathway diagrams; not curated as such by hand
Identifier: P78504
Protein name: Protein jagged-1

Text-mined or predicted regulation:
- RELA (Transcription factor p65) induces transcription of JAG1 [ExTRI, GEREDB, TFactS, DoRothEA confidence D; PMID 10329626, 17098279]
- GLI2 (Transcription activator GLI2) represses transcription of JAG1 [TFactS, DoRothEA confidence D; PMID 14691458]
- REL (Proto-oncogene c-Rel) induces transcription of JAG1 [ExTRI, GEREDB, TFactS, DoRothEA confidence D; PMID 10329626]
- SMAD3 (SMAD family member 3) induces transcription of JAG1 [GEREDB; PMID 20833210]
- Transcription factors without a cited paper, each regulates transcription of JAG1: BCL11A, ELF3, ETV4, HNF1B, IRF1, KLF4, KLF6, NANOG, RBPJ, TCF12 [ReMap, DoRothEA confidence D]; CEBPA, CTCF, E2F4, EGR1, ESR1, FOXA1, FOXP1, GATA2, HNF4A, MITF, PRDM14, SPI1, STAT1, TFAP2C, TP53 [PAZAR, DoRothEA confidence D]; RAD21 [ENCODE-proximal]; SOX13 [ARACNe-GTEx, ReMap, DoRothEA confidence C]